A KEGG organism pathway
Organism: Mycolicibacterium fortuitum (Prokaryotes > Bacteria > Actinomycetota > Mycolicibacterium)
Genes are placed on KEGG's reference pathway by orthology. The organism may not use every step.

Reaction sequence 1
Step 1: L-Methionine => S-Adenosyl-L-methionine. Orthophosphate + Diphosphate + S-Adenosyl-L-methionine <=> ATP + L-Methionine + H2O (R00177, EC 2.5.1.6). Catalysed by S-adenosylmethionine synthetase: XA26_28780.
Step 2: S-Adenosyl-L-methionine => S-Adenosyl-L-homocysteine. S-Adenosyl-L-methionine + DNA cytosine <=> S-Adenosyl-L-homocysteine + 5-Methylcytosine in DNA (R04858, EC 2.1.1.37). Catalysed by DNA (cytosine-5)-methyltransferase 1: XA26_50280.
Step 3: S-Adenosyl-L-homocysteine => L-Homocysteine. S-Adenosyl-L-homocysteine + H2O <=> Adenosine + L-Homocysteine (R00192, EC 3.13.2.1). Catalysed by adenosylhomocysteinase: XA26_18820.
Step 4: L-Serine + L-Homocysteine => L-Cystathionine. L-Serine + L-Homocysteine <=> L-Cystathionine + H2O (R01290, EC 4.2.1.22). Catalysed by cystathionine beta-synthase: XA26_47080.

Reaction sequence 2 (genes listed for only part of it)
Step 1: L-Aspartate => 4-Phospho-L-aspartate. ATP + L-Aspartate <=> ADP + 4-Phospho-L-aspartate (R00480, EC 2.7.2.4). Catalysed by aspartate kinase: XA26_56120.
Step 2: 4-Phospho-L-aspartate => L-Aspartate 4-semialdehyde. L-Aspartate 4-semialdehyde + Orthophosphate + NADP+ <=> 4-Phospho-L-aspartate + NADPH + H+ (R02291, EC 1.2.1.11). Catalysed by aspartate-semialdehyde dehydrogenase: XA26_56110.
Step 3: L-Aspartate 4-semialdehyde <=> L-Homoserine. L-Homoserine + NAD+ <=> L-Aspartate 4-semialdehyde + NADH + H+ (R01773, EC 1.1.1.3). Catalysed by homoserine dehydrogenase: XA26_43630. Alternatively: L-Homoserine + NADP+ <=> L-Aspartate 4-semialdehyde + NADPH + H+ (R01775, EC 1.1.1.3). Catalysed by homoserine dehydrogenase: XA26_43630.
Step 4: L-Homoserine <=> O-Succinyl-L-homoserine. Succinyl-CoA + L-Homoserine <=> CoA + O-Succinyl-L-homoserine (R01777, EC 2.3.1.46). Catalysed by homoserine O-acetyltransferase/O-succinyltransferase: XA26_17250.
Step 5: O-Succinyl-L-homoserine => L-Cystathionine. O-Succinyl-L-homoserine + L-Cysteine <=> L-Cystathionine + Succinate (R03260, EC 2.5.1.48). Catalysed by cystathionine gamma-synthase: XA26_47040.
Step 6: From the product of step 3: L-Homoserine => O-Phospho-L-homoserine. ATP + L-Homoserine <=> ADP + O-Phospho-L-homoserine (R01771, EC 2.7.1.39). Catalysed by homoserine kinase: XA26_43610.
Step 7: O-Phospho-L-homoserine => L-Cystathionine. Reaction R13363. No gene is listed for this step.
Step 8: L-Cystathionine => L-Homocysteine. Reaction R01286. No gene is listed for this step.
Step 9: L-Homocysteine => L-Methionine. 5-Methyltetrahydrofolate + L-Homocysteine <=> Tetrahydrofolate + L-Methionine (R00946, EC 2.1.1.13). Catalysed by 5-methyltetrahydrofolate--homocysteine methyltransferase: XA26_36330. Alternatively: 5-Methyltetrahydropteroyltri-L-glutamate + L-Homocysteine <=> Tetrahydropteroyltri-L-glutamate + L-Methionine (R04405, EC 2.1.1.14). Catalysed by 5-methyltetrahydropteroyltriglutamate--homocysteine methyltransferase: XA26_41050.

Further reactions
* 5'-Methylthioadenosine => S-Methyl-5-thio-D-ribose 1-phosphate. 5'-Methylthioadenosine + Orthophosphate <=> Adenine + S-Methyl-5-thio-D-ribose 1-phosphate (R01402, EC 2.4.2.28). Catalysed by 5'-methylthioadenosine phosphorylase: XA26_51690; purine-nucleoside/S-methyl-5'-thioadenosine phosphorylase / adenosine deaminase: XA26_36720.
* L-Cystathionine <=> L-Cysteine. L-Cystathionine + H2O <=> L-Cysteine + Ammonia + 2-Oxobutanoate (R01001, EC 4.4.1.1). Catalysed by cystathionine gamma-lyase: XA26_23730.
* Methanethiol => L-Methionine. O-Acetyl-L-homoserine + Methanethiol <=> L-Methionine + Acetate (R00651, EC 2.5.1.49). Catalysed by O-acetylhomoserine (thiol)-lyase: XA26_17260.
* L-Homoserine => O-Acetyl-L-homoserine. Acetyl-CoA + L-Homoserine <=> CoA + O-Acetyl-L-homoserine (R01776, EC 2.3.1.31). Catalysed by homoserine O-acetyltransferase/O-succinyltransferase: XA26_17250.
* O-Acetyl-L-homoserine => L-Homocysteine. O-Acetyl-L-homoserine + Hydrogen sulfide <=> L-Homocysteine + Acetate (R01287, EC 2.5.1.49). Catalysed by O-acetylhomoserine (thiol)-lyase: XA26_17260.
* O-Acetyl-L-homoserine => L-Homocysteine. O-Acetyl-L-homoserine + Thiosulfate + Thioredoxin + H+ <=> L-Homocysteine + Sulfite + Thioredoxin disulfide + Acetate (R02026). Catalysed by cystathionine gamma-synthase: XA26_47040; O-acetylhomoserine (thiol)-lyase: XA26_17260.
* O-Acetyl-L-homoserine => L-Cystathionine. O-Acetyl-L-homoserine + L-Cysteine <=> L-Cystathionine + Acetate (R03217, EC 2.5.1.48). Catalysed by cystathionine gamma-synthase: XA26_47040.
* O-Succinyl-L-homoserine => 2-Oxobutanoate. O-Succinyl-L-homoserine + H2O <=> 2-Oxobutanoate + Succinate + Ammonia (R00999, EC 2.5.1.48). Catalysed by cystathionine gamma-synthase: XA26_47040.
* 2-Oxobutanoate <=> (S)-2-Aminobutanoate. (S)-2-Aminobutanoate + 2-Oxoglutarate <=> 2-Oxobutanoate + L-Glutamate (R10991, EC 2.6.1.42). Catalysed by branched-chain amino acid aminotransferase: XA26_37400.
* (S)-2-Aminobutanoate => gamma-L-Glutamyl-L-2-aminobutyrate. ATP + L-Glutamate + (S)-2-Aminobutanoate <=> ADP + Orthophosphate + gamma-L-Glutamyl-L-2-aminobutyrate (R10993, EC 6.3.2.2). Catalysed by glutamate---cysteine ligase: XA26_56050.
* O-Succinyl-L-homoserine => L-Homocysteine. O-Succinyl-L-homoserine + Hydrogen sulfide <=> L-Homocysteine + Succinate (R01288, EC 2.5.1.48, 2.5.1.-). Catalysed by cystathionine gamma-synthase: XA26_47040; O-succinylhomoserine sulfhydrylase: XA26_07300.
* L-Cysteine <=> Pyruvate. L-Cysteine + H2O <=> Hydrogen sulfide + Pyruvate + Ammonia (R00782, EC 4.4.1.1). Catalysed by cystathionine gamma-lyase: XA26_23730.
* Mercaptopyruvate => Pyruvate. Mercaptopyruvate + Thioredoxin <=> Hydrogen sulfide + Pyruvate + Thioredoxin disulfide (R03105, EC 2.8.1.2). Catalysed by thiosulfate/3-mercaptopyruvate sulfurtransferase: XA26_10480, XA26_18390, XA26_30660.
* L-Cystine => Thiocysteine. L-Cystine + H2O <=> Pyruvate + Ammonia + Thiocysteine (R02408, EC 4.4.1.1). Catalysed by cystathionine gamma-lyase: XA26_23730.
* L-Serine => Dehydroalanine. L-Serine <=> Dehydroalanine + H2O (R00590, EC 4.3.1.17). Catalysed by L-serine dehydratase: XA26_06690.
* O-Phospho-L-serine <=> 3-Phosphonooxypyruvate. O-Phospho-L-serine + 2-Oxoglutarate <=> 3-Phosphonooxypyruvate + L-Glutamate (R04173, EC 2.6.1.52). Catalysed by phosphoserine aminotransferase: XA26_11700.
* 3-Phosphonooxypyruvate <=> 3-Phospho-D-glycerate. 3-Phospho-D-glycerate + NAD+ <=> 3-Phosphonooxypyruvate + NADH + H+ (R01513, EC 1.1.1.95). Catalysed by D-3-phosphoglycerate dehydrogenase / 2-oxoglutarate reductase: XA26_23550.
* O-Phospho-L-serine => S-Sulfo-L-cysteine. O-Phospho-L-serine + Thiosulfate <=> S-Sulfo-L-cysteine + Orthophosphate (R12092, EC 2.8.5.1). Catalysed by S-sulfo-L-cysteine synthase (3-phospho-L-serine-dependent): XA26_44300.
* (2R)-3-Sulfolactate <=> 3-Sulfopyruvate. (2R)-3-Sulfolactate + NAD+ <=> 3-Sulfopyruvate + NADH + H+ (R07136, EC 1.1.1.37). Catalysed by malate dehydrogenase: XA26_18340.

Other genes on the map
* XA26_55350: Cysteine synthase

The pathway described above: Cysteine and methionine metabolism - Mycolicibacterium fortuitum
KEGG pathway mft00270
Class: Metabolism > Amino acid metabolism

Modules complete in this genome
* Methionine degradation (M00035)
* Cysteine biosynthesis, homocysteine + serine => cysteine (M00338)
